Biotin biosynthesis in Phaeobacter gallaeciensis DSM 26640

Genome GCF_000511385.1 (Alphaproteobacteria); 7 of 8 orthologous groups present.

- UbiE, Ubiquinone/menaquinone biosynthesis C-methylase UbiE/MenG (COG2226): GAL_RS02280 (WP_024095974.1, 208 aa), GAL_RS13630 (WP_024098151.1, 211 aa), GAL_RS18180 (WP_024099010.1, 250 aa), GAL_RS21965 (WP_024097776.1, 273 aa)
- CypX, Cytochrome P450 (COG2124; EC 1.14.14.46): GAL_RS06490 (WP_024096787.1, 394 aa), GAL_RS09885 (WP_024097444.1, 452 aa), GAL_RS10015 (WP_024097470.1, 477 aa)
  a C2-C8-saturated long-chain fatty acyl-[ACP] + 2 reduced [flavodoxin] + 3 O2 = 6-carboxyhexanoyl-[ACP] + a fatty aldehyde + 2 oxidized [flavodoxin] + 3 H2O + 3 H(+)
- BioF, 7-keto-8-aminopelargonate synthetase (COG0156; EC 2.3.1.47): GAL_RS06645 (WP_174888025.1, 411 aa), GAL_RS12600 (WP_024097956.1, 379 aa), GAL_RS17115 (WP_024098813.1, 395 aa)
  6-carboxyhexanoyl-[ACP] + L-alanine + H(+) = (8S)-8-amino-7-oxononanoate + holo-[ACP] + CO2
- BioA, Adenosylmethionine-8-amino-7-oxononanoate aminotransferase (COG0161; EC 2.6.1.62): GAL_RS00085 (WP_024095573.1, 448 aa), GAL_RS02690 (WP_024096055.1, 465 aa), GAL_RS02700 (WP_024096057.1, 440 aa), GAL_RS12495 (WP_024097937.1, 450 aa), GAL_RS12590 (WP_024097954.1, 432 aa), GAL_RS13245 (WP_024098077.1, 457 aa), GAL_RS17150 (WP_024098819.1, 464 aa)
  (8S)-8-amino-7-oxononanoate + S-adenosyl-L-methionine = S-adenosyl-4-methylsulfanyl-2-oxobutanoate + (7R,8S)-7,8-diammoniononanoate
- BioD, Dethiobiotin synthetase (COG0132; EC 6.3.3.3): GAL_RS12595 (WP_024097955.1, 213 aa)
  (7R,8S)-7,8-diammoniononanoate + CO2 + ATP = (4R,5S)-dethiobiotin + ADP + phosphate + 3 H(+)
- BioB, Biotin synthase (COG0502; EC 2.8.1.6): GAL_RS12605 (WP_024097957.1, 325 aa)
  (4R,5S)-dethiobiotin + (sulfur carrier)-SH + 2 reduced [2Fe-2S]-[ferredoxin] + 2 S-adenosyl-L-methionine = (sulfur carrier)-H + biotin + 2 5'-deoxyadenosine + 2 L-methionine + 2 oxidized [2Fe-2S]-[ferredoxin]
- BirA2, Biotin-protein ligase (COG0340; EC 6.3.4.15): GAL_RS03180 (WP_024096149.1, 235 aa), GAL_RS11900 (WP_024097828.1, 249 aa)
  biotin + L-lysyl-[protein] + ATP = N(6)-biotinyl-L-lysyl-[protein] + AMP + diphosphate + H(+)
Not found in this genome: BioW (COG1424)
